Organism: Brucella rhizosphaerae. Proteins placed by automatic annotation (unreviewed entries).

Sub-pathway: UDP-N-acetyl-alpha-D-glucosamine from N-acetyl-alpha-D-glucosamine 1-phosphate
Step 1 of 1: UDP-N-acetylglucosamine diphosphorylase (EC 2.7.7.23); glucosamine-1-phosphate N-acetyltransferase (EC 2.3.1.157). Genes: glmU (CEV32_4859, A0A256FL56)
  N-acetyl-alpha-D-glucosamine 1-phosphate + UTP + H(+) = UDP-N-acetyl-alpha-D-glucosamine + diphosphate [RHEA:13509]
  alpha-D-glucosamine 1-phosphate + acetyl-CoA = N-acetyl-alpha-D-glucosamine 1-phosphate + CoA + H(+) [RHEA:13725]

Pathway: UDP-N-acetyl-alpha-D-glucosamine biosynthesis (nucleotide-sugar biosynthesis) in Brucella rhizosphaerae.
